# Polyketide sugar unit biosynthesis - Methylococcus sp. EFPC2
KEGG pathway meef00523
Organism: Methylococcus sp. EFPC2 (Prokaryotes > Bacteria > other Gammaproteobacteria > Methylococcus)
Projected from a reference pathway through KEGG orthologs, so not all of it need apply to this organism.
Only part of this genome's gene assignments is listed here.
Class: Metabolism > Metabolism of terpenoids and polyketides

dTDP-L-Rha biosynthesis, Glc-1P => dTDP-L-Rha (module M00793, complete in this genome)
1. D-Glucose 1-phosphate => dTDP-glucose. dTTP + D-Glucose 1-phosphate <=> Diphosphate + dTDP-glucose (R02328, EC 2.7.7.24). Catalysed by glucose-1-phosphate thymidylyltransferase: rfbA (JWZ97_05245).
2. dTDP-glucose => dTDP-4-oxo-6-deoxy-D-glucose. dTDP-glucose <=> dTDP-4-oxo-6-deoxy-D-glucose + H2O (R06513, EC 4.2.1.46). Catalysed by dTDP-glucose 4,6-dehydratase: rfbB (JWZ97_05240).
3. dTDP-4-oxo-6-deoxy-D-glucose <=> dTDP-4-dehydro-beta-L-rhamnose (R06514, EC 5.1.3.13). Catalysed by dTDP-4-dehydrorhamnose 3,5-epimerase: rfbC (JWZ97_05250).
4. dTDP-4-dehydro-beta-L-rhamnose => dTDP-L-rhamnose. dTDP-L-rhamnose + NADP+ <=> dTDP-4-dehydro-beta-L-rhamnose + NADPH + H+ (R02777, EC 1.1.1.133). Catalysed by dTDP-4-dehydrorhamnose reductase: rfbD (JWZ97_05255).

Modules complete in this genome
- dTDP-L-Rha biosynthesis, Glc-1P => dTDP-L-Rha (M00793)
